Organism: Pelistega indica. Proteins placed by automatic annotation (unreviewed entries).

Member: phosphatidylglycerol--prolipoprotein diacylglyceryl transferase (EC 2.5.1.145). Genes: lgt (V757_04680, V8G784)
  L-cysteinyl-[prolipoprotein] + a 1,2-diacyl-sn-glycero-3-phospho-(1'-sn-glycerol) = an S-1,2-diacyl-sn-glyceryl-L-cysteinyl-[prolipoprotein] + sn-glycerol 1-phosphate + H(+) [RHEA:56712]

Pathway: lipoprotein biosynthesis (diacylglyceryl transfer) (protein modification) in Pelistega indica.
